L-valine biosynthesis in Auraticoccus cholistanensis

Class: Amino-acid biosynthesis. Proteins placed by automatic annotation (unreviewed entries).

Sub-pathway: L-valine from pyruvate
Step 1 of 4: acetolactate synthase (EC 2.2.1.6). Genes: GC722_06250 (A0A6A9USN3), ilvN (GC722_06255, A0A6A9V0H8)
  2 pyruvate + H(+) = (2S)-2-acetolactate + CO2 [RHEA:25249]
Step 2 of 4: ketol-acid reductoisomerase (NADP(+)) (EC 1.1.1.86); ketol-acid reductoisomerase [NAD(P)(+)] (EC 1.1.1.383). Genes: ilvC (GC722_06260, A0A6A9V0M0)
  (2R)-2,3-dihydroxy-3-methylbutanoate + NADP(+) = (2S)-2-acetolactate + NADPH + H(+) [RHEA:22068]
  (2R,3R)-2,3-dihydroxy-3-methylpentanoate + NADP(+) = (S)-2-ethyl-2-hydroxy-3-oxobutanoate + NADPH + H(+) [RHEA:13493]
Step 3 of 4: dihydroxy-acid dehydratase (EC 4.2.1.9). Genes: ilvD (GC722_06240, A0A6A9URT9)
  (2R,3R)-2,3-dihydroxy-3-methylpentanoate = (S)-3-methyl-2-oxopentanoate + H2O [RHEA:27694]
  (2R)-2,3-dihydroxy-3-methylbutanoate = 3-methyl-2-oxobutanoate + H2O [RHEA:24809]
Step 4 of 4: branched-chain-amino-acid transaminase (EC 2.6.1.42). Genes: GC722_06285 (A0A6A9UVD1)
  L-valine + 2-oxoglutarate = 3-methyl-2-oxobutanoate + L-glutamate [RHEA:24813]
  L-isoleucine + 2-oxoglutarate = (S)-3-methyl-2-oxopentanoate + L-glutamate [RHEA:24801]
  L-leucine + 2-oxoglutarate = 4-methyl-2-oxopentanoate + L-glutamate [RHEA:18321]
